# Ethylbenzene degradation - Kluyvera sp. CRP
KEGG pathway klu00642
Organism: Kluyvera sp. CRP (Prokaryotes > Bacteria > Enterobacteria > Kluyvera)
Derived from the reference map by orthology, which does not show that the pathway is active here.
Class: Metabolism > Xenobiotics biodegradation and metabolism

Reactions
* Ethylbenzene => Styrene. Ethylbenzene <=> Styrene + 2 H+ (R05424, EC 1.14.12.12). Catalysed by naphthalene 1,2-dioxygenase ferredoxin component: K7B04_17415; naphthalene 1,2-dioxygenase ferredoxin reductase component: K7B04_17400.
* Ethylbenzene => (S)-1-Phenylethanol. Ethylbenzene + Oxygen + NADH + H+ <=> (S)-1-Phenylethanol + NAD+ + H2O (R05425, EC 1.14.12.12). Catalysed by naphthalene 1,2-dioxygenase ferredoxin component: K7B04_17415; naphthalene 1,2-dioxygenase ferredoxin reductase component: K7B04_17400.
* Acetophenone => 2-Hydroxyacetophenone. 2 Acetophenone + Oxygen <=> 2 2-Hydroxyacetophenone (R05427, EC 1.14.12.12). Catalysed by naphthalene 1,2-dioxygenase ferredoxin component: K7B04_17415; naphthalene 1,2-dioxygenase ferredoxin reductase component: K7B04_17400.
* Benzoylacetyl-CoA => Acetyl-CoA + Benzoyl-CoA. Benzoylacetyl-CoA + CoA <=> Benzoyl-CoA + Acetyl-CoA (R05506, EC 2.3.1.16). Catalysed by acetyl-CoA acyltransferase: fadI (K7B04_22410), fadA (K7B04_03785).
* (S)-1-Phenylethanol => Acetophenone. (S)-1-Phenylethanol + Oxygen + NADH + H+ <=> Acetophenone + NAD+ + 2 H2O (R05426, EC 1.14.12.12). Catalysed by naphthalene 1,2-dioxygenase ferredoxin component: K7B04_17415; naphthalene 1,2-dioxygenase ferredoxin reductase component: K7B04_17400.

Compounds on the reference map, across all species
Acetyl-CoA; Propanoate; Benzoyl-CoA; 2-Hydroxy-2,4-pentadienoate; cis-1,2-Dihydro-3-ethylcatechol; 3-Ethylcatechol; Styrene; Ethylbenzene; Acetophenone; 3-Oxo-3-phenylpropanoate; Benzoylacetyl-CoA; 2-Hydroxy-6-oxo-octa-2,4-dienoate; 2-Hydroxyacetophenone; (S)-1-Phenylethanol

Related pathways
* Benzoate degradation; Pyruvate metabolism; Propanoate metabolism; Styrene degradation
